L-tryptophan degradation via kynurenine pathway in Kitasatospora aureofaciens

Class: Amino-acid degradation. Proteins placed by automatic annotation (unreviewed entries).

Sub-pathway: L-kynurenine from L-tryptophan
Step 1 of 2: tryptophan 2,3-dioxygenase (EC 1.13.11.11). Genes: kynA (HS99_0012950, A0A1E7MZ24)
  L-tryptophan + O2 = N-formyl-L-kynurenine [RHEA:24536]
